Ascorbate and aldarate metabolism - Salicibibacter cibi
KEGG pathway scib00053
Organism: Salicibibacter cibi (Prokaryotes > Bacteria > Bacilli > Salicibibacter)
Derived from the reference map by orthology, which does not show that the pathway is active here.
Class: Metabolism > Carbohydrate metabolism

## UDP-GlcA/GalA biosynthesis, UDP-Glc => UDP-GlcA => UDP-GalA (module M00999, complete in this genome)
1. UDP-glucose => UDP-glucuronate. UDP-glucose + H2O + 2 NAD+ <=> UDP-glucuronate + 2 NADH + 2 H+ (R00286, EC 1.1.1.22). Catalysed by UDPglucose 6-dehydrogenase: HUG20_17840.
2. UDP-glucuronate <=> UDP-D-galacturonate (R01385, EC 5.1.3.6). Catalysed by UDP-glucuronate 4-epimerase: HUG20_02420.

## Further reactions
- D-Glucuronolactone <=> D-Glucarate. D-Glucuronolactone + NAD+ + 2 H2O <=> D-Glucarate + NADH + H+ (R02957, EC 1.2.1.3). Catalysed by aldehyde dehydrogenase (NAD+): HUG20_13170, HUG20_02995.
- 2,5-Dioxopentanoate <=> 2-Oxoglutarate. 2,5-Dioxopentanoate + NADP+ + H2O <=> 2-Oxoglutarate + NADPH + H+ (R00264, EC 1.2.1.3). Catalysed by aldehyde dehydrogenase (NAD+): HUG20_13170, HUG20_02995.
- 2-Dehydro-3-deoxy-D-xylonate <=> 2,5-Dioxopentanoate. 2-Dehydro-3-deoxy-D-xylonate <=> 2,5-Dioxopentanoate + H2O (R09186, EC 4.2.1.141). Catalysed by 2-dehydro-3-deoxy-D-arabinonate dehydratase: HUG20_02255.

## Modules complete in this genome
- UDP-GlcA/GalA biosynthesis, UDP-Glc => UDP-GlcA => UDP-GalA (M00999)
